Phosphotransferase system (PTS) - Tetragenococcus koreensis
KEGG pathway tkr02060
Organism: Tetragenococcus koreensis (Prokaryotes > Bacteria > Bacilli > Tetragenococcus)
Projected from a reference pathway through KEGG orthologs, so not all of it need apply to this organism.
Class: Environmental Information Processing > Membrane transport

The phosphoenolpyruvate (PEP)-dependent phosphotransferase system (PTS) is a major mechanism used by bacteria for uptake of carbohydrates, particularly hexoses, hexitols, and disaccharides, where the source of energy is from PEP. The PTS consists of two general components, enzyme I (EI) and histidine phosphocarrier protein (HPr), and of membrane-bound sugar specific permeases (enzymes II). Each enzyme II (EII) complex consists of one or two hydrophobic integral membrane domains (domains C and D) and two hydrophilic domains (domains A and B). EII complexes may exist as distinct proteins or as a single multidomain protein. The PTS catalyzes the uptake of carbohydrates and their conversion into their respective phosphoesters during transport. There are four successive phosphoryl transfers in the PTS. Initial autophosphorylation of EI, using PEP as a substrate, is followed by transfer of the phosphoryl group from EI to HPr. EIIA catalyzes the self-phosphoryl transfer from HPr after which the phosphoryl group is transferred to histidine or cysteine residues of EIIB. The sugar is transported through the membrane-bound EIIC and is phosphorylated by the appropriate sugar-specific EIIB.

## Interactions and regulation (reference wiring, genes placed by orthology)
  Key: -> activation, -| inhibition, => induced expression, =| repressed expression, --- binding, -+- dissociation, ..> indirect effect, -/- lost interaction, ... state change.
  ptsP -> C7K43_01410 [ptsH] (phosphorylation)
  C7K43_01410 [ptsH] -> C7K43_00960 [crr]/C7K43_09870 [crr]; C7K43_11270 [nagE]; the complex of C7K43_06690 [malX] + C7K43_00960 [crr]/C7K43_09870 [crr]; C7K43_02145 [scrA]/C7K43_08525 [scrA]; C7K43_01565 [bglF] group (C7K43_01565 [bglF], C7K43_02210 [bglF], C7K43_07605 [bglF], C7K43_08360 [bglF], C7K43_08435 [bglF], C7K43_12040 [bglF]); the complex of C7K43_10310 [treB] + C7K43_00960 [crr]/C7K43_09870 [crr]; the complex of C7K43_08975 [lacE] + C7K43_08985 [lacF]; the complex of celD group (celD, C7K43_01935 [celB], C7K43_01985 [celB], C7K43_02080 [celB], C7K43_02120 [celB], C7K43_02360 [celB], C7K43_07945 [celB], C7K43_10065 [celB]) + celB group (celB, C7K43_02115 [celA], C7K43_04765 [celA], C7K43_05150 [celA]) + celC/C7K43_02110 [celC]/C7K43_04760 [celC]; C7K43_10950 [cmtB]/C7K43_10940 [mtlA]; the complex of C7K43_00320 [manZ] group (C7K43_00320 [manZ], C7K43_01680 [manZ], C7K43_01915 [manZ], C7K43_02165 [manZ], C7K43_09285 [manZ], C7K43_11715 [manZ], C7K43_11930 [manZ]) + C7K43_00315 [manY] group (C7K43_00315 [manY], C7K43_02160 [manY], C7K43_09290 [manY], C7K43_11710 [manY], C7K43_11925 [manY]) + C7K43_01670 [manXa] group (C7K43_01670 [manXa], C7K43_01900 [manXa], C7K43_02150 [manXa], C7K43_09280 [manXa], C7K43_00305 [manX], C7K43_00310 [manX]); C7K43_01675 [sorB]; C7K43_07010 [srlB]; the complex of C7K43_01810 [gatB] group (C7K43_01810 [gatB], C7K43_05000 [gatB], C7K43_10020 [gatB], C7K43_12270 [gatB]) + C7K43_01815 [gatC] group (C7K43_01815 [gatC], C7K43_04995 [gatC], C7K43_10015 [gatC], C7K43_12275 [gatC]) + C7K43_01805 [gatA] group (C7K43_01805 [gatA], C7K43_04990 [gatA], C7K43_10000 [gatA], C7K43_12265 [gatA]); the complex of C7K43_11615 [ulaA]/C7K43_12240 [ulaA] + C7K43_11610 [ulaB]/C7K43_12235 [ulaB]; the complex of C7K43_09205 [gfrD] + C7K43_02160 [manY]/C7K43_09210 [gfrC] + C7K43_02155 [gfrB] group (C7K43_02155 [gfrB], C7K43_09215 [gfrB], C7K43_11920 [gfrB], C7K43_12295 [gfrB]) + C7K43_09220 [gfrA] group (C7K43_09220 [gfrA], C7K43_11720 [gfrA], C7K43_11915 [gfrA], C7K43_12290 [gfrA]); the complex of C7K43_09020 [gatB] + C7K43_01610 [gatC]/C7K43_09025 [gatC] + C7K43_09015 [gatA] (phosphorylation)
  C7K43_00960 [crr]/C7K43_09870 [crr] is linked to D-Glucose 6-phosphate (relation type not given)
  The complex of C7K43_00320 [manZ] group + C7K43_00315 [manY] group + C7K43_01670 [manXa] group is linked to D-Mannose 6-phosphate (relation type not given)
  C7K43_11270 [nagE] is linked to N-Acetyl-D-glucosamine 6-phosphate (relation type not given)
  The complex of C7K43_06690 [malX] + C7K43_00960 [crr]/C7K43_09870 [crr] is linked to Maltose 6'-phosphate/D-Glucose 6-phosphate (relation type not given)
  The complex of C7K43_09205 [gfrD] + C7K43_02160 [manY]/C7K43_09210 [gfrC] + C7K43_02155 [gfrB] group + C7K43_09220 [gfrA] group is linked to Fructoselysine 6-phosphate/Glucoselysine-6-phosphate (relation type not given)
  C7K43_01675 [sorB] is linked to Sorbose 1-phosphate (relation type not given)
  C7K43_01565 [bglF] group is linked to Arbutin 6-phosphate/Salicin 6-phosphate (relation type not given)
  C7K43_02145 [scrA]/C7K43_08525 [scrA] is linked to Sucrose 6-phosphate (relation type not given)
  C7K43_00960 [crr]/C7K43_09870 [crr] is linked to Arbutin 6-phosphate/Salicin 6-phosphate/6-Phospho-beta-D-glucosyl-(1,4)-D-glucose (relation type not given)
  C7K43_00960 [crr]/C7K43_09870 [crr] is linked to N-Acetylmuramic acid 6-phosphate (relation type not given)
  The complex of C7K43_10310 [treB] + C7K43_00960 [crr]/C7K43_09870 [crr] is linked to alpha,alpha'-Trehalose 6-phosphate (relation type not given)
  The complex of C7K43_01810 [gatB] group + C7K43_01815 [gatC] group + C7K43_01805 [gatA] group is linked to Galactitol 1-phosphate (relation type not given)
  C7K43_07010 [srlB] is linked to Sorbitol 6-phosphate (relation type not given)
  C7K43_10950 [cmtB]/C7K43_10940 [mtlA] is linked to D-Mannitol 1-phosphate (relation type not given)
  The complex of C7K43_08975 [lacE] + C7K43_08985 [lacF] is linked to Lactose 6'-phosphate (relation type not given)
  The complex of C7K43_09020 [gatB] + C7K43_01610 [gatC]/C7K43_09025 [gatC] + C7K43_09015 [gatA] is linked to D-Galactose 6-phosphate (relation type not given)
  The complex of C7K43_11615 [ulaA]/C7K43_12240 [ulaA] + C7K43_11610 [ulaB]/C7K43_12235 [ulaB] is linked to L-Ascorbate 6-phosphate (relation type not given)
  The complex of celD group + celB group + celC/C7K43_02110 [celC]/C7K43_04760 [celC] is linked to N,N'-Diacetylchitobiose 6'-phosphate/6-Phospho-beta-D-glucosyl-(1,4)-D-glucose (relation type not given)
  C7K43_01410 [ptsH] -> C7K43_01765 [fruA] group (C7K43_01765 [fruA], C7K43_03630 [fruA], C7K43_11590 [fruA], C7K43_11990 [fruA], C7K43_01760 [fruAb], C7K43_11585 [fruAb], C7K43_11985 [fruAb], C7K43_11580 [fruB], C7K43_11980 [fruB]) (phosphorylation)
  D-Glucose is linked to C7K43_00960 [crr]/C7K43_09870 [crr] (relation type not given)
  D-Mannose is linked to the complex of C7K43_00320 [manZ] group + C7K43_00315 [manY] group + C7K43_01670 [manXa] group (relation type not given)
  pfkB is linked to beta-D-Fructose 1,6-bisphosphate (relation type not given)
  N-Acetyl-D-glucosamine is linked to C7K43_11270 [nagE] (relation type not given)
  Maltose/D-Glucose is linked to the complex of C7K43_06690 [malX] + C7K43_00960 [crr]/C7K43_09870 [crr] (relation type not given)
  Sorbose is linked to C7K43_01675 [sorB] (relation type not given)
  Fructoselysine/Glucoselysine is linked to the complex of C7K43_09205 [gfrD] + C7K43_02160 [manY]/C7K43_09210 [gfrC] + C7K43_02155 [gfrB] group + C7K43_09220 [gfrA] group (relation type not given)
  Sucrose is linked to C7K43_02145 [scrA]/C7K43_08525 [scrA] (relation type not given)
  Arbutin/Salicin is linked to C7K43_01565 [bglF] group (relation type not given)
  Arbutin/Salicin/Cellobiose is linked to C7K43_00960 [crr]/C7K43_09870 [crr] (relation type not given)
  alpha,alpha-Trehalose is linked to the complex of C7K43_10310 [treB] + C7K43_00960 [crr]/C7K43_09870 [crr] (relation type not given)
  N-Acetylmuramate is linked to C7K43_00960 [crr]/C7K43_09870 [crr] (relation type not given)
  D-Sorbitol is linked to C7K43_07010 [srlB] (relation type not given)
  Galactitol is linked to the complex of C7K43_01810 [gatB] group + C7K43_01815 [gatC] group + C7K43_01805 [gatA] group (relation type not given)
  Lactose is linked to the complex of C7K43_08975 [lacE] + C7K43_08985 [lacF] (relation type not given)
  Mannitol is linked to C7K43_10950 [cmtB]/C7K43_10940 [mtlA] (relation type not given)
  Ascorbate is linked to the complex of C7K43_11615 [ulaA]/C7K43_12240 [ulaA] + C7K43_11610 [ulaB]/C7K43_12235 [ulaB] (relation type not given)
  D-Galactose is linked to the complex of C7K43_09020 [gatB] + C7K43_01610 [gatC]/C7K43_09025 [gatC] + C7K43_09015 [gatA] (relation type not given)
  Cellobiose/Chitobiose is linked to the complex of celD group + celB group + celC/C7K43_02110 [celC]/C7K43_04760 [celC] (relation type not given)

## Genes
  celD (C7K43_00135): PTS cellobiose transporter subunit IIC [K02761]
  C7K43_00305: PTS fructose transporter subunit IIB [K02794; EC 2.7.1.191]
  C7K43_00310: PTS mannose transporter subunit IIAB [K02794; EC 2.7.1.191]
  C7K43_00315: PTS mannose/fructose/sorbose transporter subunit IIC [K02795]
  C7K43_00320: PTS mannose family transporter subunit IID [K02796]
  C7K43_00960: hypothetical protein [K02777; EC 2.7.1.-]
  C7K43_01410: phosphocarrier protein HPr [K02784]
  ptsP (C7K43_01415): phosphoenolpyruvate--protein phosphotransferase [K08483; EC 2.7.3.9]
  C7K43_01565: PTS beta-glucoside transporter subunit IIABC [K02757; EC 2.7.1.-]
  C7K43_01610: PTS galactitol transporter subunit IIC [K20114]
  C7K43_01670: hypothetical protein [K02793; EC 2.7.1.191]
  C7K43_01675: PTS mannose/fructose/sorbose transporter subunit IIB [K02813; EC 2.7.1.206]
  C7K43_01680: PTS mannose/fructose/sorbose family IID subunit [K02796]
  C7K43_01700: alpha-glucoside-specific phosphotransferase enzyme IIB component [K02750; EC 2.7.1.208, 2.7.1.-]
  C7K43_01760: PTS fructose transporter subunit IIBC [K02769; EC 2.7.1.202]
  C7K43_01765: PTS fructose transporter subunit IIA [K02770; EC 2.7.1.202]
  C7K43_01805: PTS fructose transporter subunit IIA [K02773; EC 2.7.1.200]
  C7K43_01810: PTS galactitol transporter subunit IIB [K02774; EC 2.7.1.200]
  C7K43_01815: PTS galactitol transporter subunit IIC [K02775]
  C7K43_01900: hypothetical protein [K02793; EC 2.7.1.191]
  C7K43_01915: PTS mannose transporter subunit IID [K02796]
  C7K43_01935: PTS cellobiose transporter subunit IIC [K02761]
  C7K43_01985: PTS lactose transporter subunit IIC [K02761]
  C7K43_02080: PTS cellobiose transporter subunit IIC [K02761]
  C7K43_02110: PTS lactose/cellobiose transporter subunit IIA [K02759; EC 2.7.1.196, 2.7.1.205]
  C7K43_02115: PTS sugar transporter subunit IIB [K02760; EC 2.7.1.196, 2.7.1.205]
  C7K43_02120: hypothetical protein [K02761]
  C7K43_02145: PTS sugar transporter subunit IIA [K02810; EC 2.7.1.211]
  C7K43_02150: PTS mannose transporter subunit IIA [K02793; EC 2.7.1.191]
  C7K43_02155: PTS mannose/fructose/sorbose transporter subunit IIB [K19507; EC 2.7.1.-]
  C7K43_02160: PTS mannose transporter subunit IIC [K02795, K19508]
  C7K43_02165: PTS mannose transporter subunit IID [K02796]
  C7K43_02210: PTS beta-glucoside transporter subunit EIIBCA [K02757; EC 2.7.1.-]
  C7K43_02360: PTS cellobiose transporter subunit IIC [K02761]
  C7K43_02395: alpha-glucoside-specific phosphotransferase enzyme IIB component [K02750; EC 2.7.1.208, 2.7.1.-]
  pfkB (C7K43_03625): 1-phosphofructokinase [K00882; EC 2.7.1.56]
  C7K43_03630: PTS fructose transporter subunit IIC [K02770; EC 2.7.1.202]
  C7K43_04760: PTS lactose/cellobiose transporter subunit IIA [K02759; EC 2.7.1.196, 2.7.1.205]
  C7K43_04765: PTS sugar transporter subunit IIB [K02760; EC 2.7.1.196, 2.7.1.205]
  C7K43_04990: PTS sugar transporter subunit IIA [K02773; EC 2.7.1.200]
  C7K43_04995: PTS galactitol transporter subunit IIC [K02775]
  C7K43_05000: PTS galactitol transporter subunit IIB [K02774; EC 2.7.1.200]
  C7K43_05150: PTS sugar transporter subunit IIB [K02760; EC 2.7.1.196, 2.7.1.205]
  C7K43_06690: PTS mannose transporter subunit IIAB [K02791; EC 2.7.1.199, 2.7.1.208]
  C7K43_07010: PTS sugar transporter subunit IIA [K02781; EC 2.7.1.198]
  C7K43_07605: PTS beta-glucoside transporter subunit EIIBCA [K02757; EC 2.7.1.-]
  C7K43_07945: PTS cellobiose transporter subunit IIC [K02761]
  celC (C7K43_07955): PTS cellobiose transporter subunit IIA [K02759; EC 2.7.1.196, 2.7.1.205]
  celB (C7K43_07965): PTS cellobiose transporter subunit IIB [K02760; EC 2.7.1.196, 2.7.1.205]
  C7K43_08360: PTS beta-glucoside transporter subunit EIIBCA [K02757; EC 2.7.1.-]
  C7K43_08435: PTS beta-glucoside transporter subunit EIIBCA [K02757; EC 2.7.1.-]
  C7K43_08525: permease [K02810; EC 2.7.1.211]
  C7K43_08975: PTS lactose transporter subunit IIBC [K02788; EC 2.7.1.207]
  C7K43_08985: PTS lactose transporter subunit IIA [K02786; EC 2.7.1.207]
  C7K43_09015: PTS sugar transporter subunit IIA [K20112; EC 2.7.1.204]
  C7K43_09020: PTS fructose transporter subunit IIB [K20113; EC 2.7.1.204]
  C7K43_09025: PTS glucitol transporter subunit IIA [K20114]
  C7K43_09205: PTS mannose transporter subunit IID [K19509]
  C7K43_09210: PTS sugar transporter [K19508]
  C7K43_09215: PTS mannose/fructose/sorbose transporter subunit IIB [K19507; EC 2.7.1.-]
  C7K43_09220: PTS mannose transporter subunit IIA [K19506; EC 2.7.1.-]
  C7K43_09280: PTS fructose transporter subunit IIA [K02793; EC 2.7.1.191]
  C7K43_09285: PTS fructose transporter subunit IID [K02796]
  C7K43_09290: PTS fructose transporter subunit IIC [K02795]
  C7K43_09870: sugar permease [K02777; EC 2.7.1.-]
  C7K43_10000: PTS fructose transporter subunit IIA [K02773; EC 2.7.1.200]
  C7K43_10015: PTS galactitol transporter subunit IIC [K02775]
  C7K43_10020: PTS galactitol transporter subunit IIB [K02774; EC 2.7.1.200]
  C7K43_10065: PTS sugar transporter subunit IIC [K02761]
  C7K43_10310: PTS trehalose transporter subunit IIBC [K02819; EC 2.7.1.201]
  C7K43_10940: PTS mannitol transporter subunit IICBA [K02800; EC 2.7.1.197]
  C7K43_10950: PTS mannitol transporter subunit IIA [K02798; EC 2.7.1.197]
  C7K43_11270: PTS N-acetylglucosamine transporter subunit IIABC [K02804; EC 2.7.1.193]
  C7K43_11580: fructose PTS system EIIA component [K02768; EC 2.7.1.202]
  C7K43_11585: PTS fructose transporter subunit IIB [K02769; EC 2.7.1.202]
  C7K43_11590: PTS sugar transporter [K02770; EC 2.7.1.202]
  C7K43_11610: PTS lactose transporter subunit IIB [K02822; EC 2.7.1.194]
  C7K43_11615: PTS ascorbate transporter subunit IIC [K03475]
  C7K43_11710: PTS N-acetylgalactosamine transporter subunit IIA [K02795]
  C7K43_11715: PTS fructose transporter subunit IID [K02796]
  C7K43_11720: PTS N-acetylglucosamine transporter subunit IIBC [K19506; EC 2.7.1.-]
  C7K43_11915: PTS fructose transporter subunit IIA [K19506; EC 2.7.1.-]
  C7K43_11920: PTS mannose/fructose/sorbose transporter subunit IIB [K19507; EC 2.7.1.-]
  C7K43_11925: PTS mannose transporter subunit IIC [K02795]
  C7K43_11930: PTS mannose transporter subunit IID [K02796]
  C7K43_11980: PTS mannose transporter subunit IIAB [K02768; EC 2.7.1.202]
  C7K43_11985: PTS fructose transporter subunit IIB [K02769; EC 2.7.1.202]
  C7K43_11990: PTS fructose transporter subunit IIC [K02770; EC 2.7.1.202]
  C7K43_12040: PTS beta-glucoside transporter subunit EIIBCA [K02757; EC 2.7.1.-]
  C7K43_12215: alpha-glucoside-specific phosphotransferase enzyme IIB component [K02750; EC 2.7.1.208, 2.7.1.-]
  C7K43_12235: PTS ascorbate transporter subunit IIB [K02822; EC 2.7.1.194]
  C7K43_12240: PTS ascorbate transporter subunit IIC [K03475]
  C7K43_12265: PTS sugar transporter subunit IIA [K02773; EC 2.7.1.200]
  C7K43_12270: PTS galactitol transporter subunit IIB [K02774; EC 2.7.1.200]
  C7K43_12275: PTS galactitol transporter subunit IIC [K02775]
  C7K43_12290: PTS fructose transporter subunit IIA [K19506; EC 2.7.1.-]
  C7K43_12295: PTS mannose/fructose/sorbose transporter subunit IIB [K19507; EC 2.7.1.-]

## Compounds on the reference map, across all species
Pyruvate; D-Glucose; Ascorbate; Phosphoenolpyruvate; Sucrose; D-Glucose 6-phosphate; D-Fructose; D-Galactose; N-Acetyl-D-glucosamine; D-Mannose; Cellobiose; Maltose; Lactose; D-Mannose 6-phosphate; D-Glucosamine; D-Glucosamine 6-phosphate; D-Fructose 1,6-bisphosphate; N-Acetyl-D-glucosamine 6-phosphate; Mannitol; D-Mannitol 1-phosphate; alpha,alpha'-Trehalose 6-phosphate; Nitrogen; D-Sorbitol; alpha,alpha-Trehalose; D-Fructose 1-phosphate; Sorbitol 6-phosphate; D-Galactose 6-phosphate; N-Acetyl-D-galactosamine; Salicin; Sorbose; Chitobiose; Galactitol; D-Glucoside; D-Galactosamine; N-Acetylmuramate; Sorbose 1-phosphate; Maltose 6'-phosphate; 2-Amino-2-deoxy-D-gluconate; 6-Phospho-beta-D-glucosyl-(1,4)-D-glucose; Lactose 6'-phosphate; Arbutin; Arbutin 6-phosphate; Salicin 6-phosphate; Galactitol 1-phosphate; N-Acetyl-D-galactosamine 6-phosphate; D-Galactosamine 6-phosphate; 2-O-(alpha-D-Mannosyl)-D-glycerate; L-Ascorbate 6-phosphate; Fructoselysine; Fructoselysine 6-phosphate; Sucrose 6-phosphate; N-Acetylmuramic acid 6-phosphate; 2-O-(6-Phospho-alpha-mannosyl)-D-glycerate; D-Glucosaminate-6-phosphate; Glucoselysine; Glucoselysine-6-phosphate; N,N'-Diacetylchitobiose 6'-phosphate

## Related pathways
  Fructose and mannose metabolism
